Organism: Geodermatophilus pulveris. Proteins placed by automatic annotation (unreviewed entries).

Sub-pathway: 5-aminolevulinate from L-glutamyl-tRNA(Glu)
Step 1 of 2: glutamyl-tRNA reductase (EC 1.2.1.70). Genes: hemA (SAMN06893096_101105, A0A239ALQ0)
  (S)-4-amino-5-oxopentanoate + tRNA(Glu) + NADP(+) = L-glutamyl-tRNA(Glu) + NADPH + H(+) [RHEA:12344]
Step 2 of 2: glutamate-1-semialdehyde 2,1-aminomutase (EC 5.4.3.8). Genes: hemL (SAMN06893096_101110, A0A239AM96)
  (S)-4-amino-5-oxopentanoate = 5-aminolevulinate [RHEA:14265]

Sub-pathway: coproporphyrinogen-III from 5-aminolevulinate
Step 1 of 4: porphobilinogen synthase (EC 4.2.1.24). Genes: SAMN06893096_101108 (A0A239ALU9)
  2 5-aminolevulinate = porphobilinogen + 2 H2O + H(+) [RHEA:24064]
Step 4 of 4: uroporphyrinogen decarboxylase (EC 4.1.1.37). Genes: hemE (SAMN06893096_108207, A0A239HNT5)
  uroporphyrinogen III + 4 H(+) = coproporphyrinogen III + 4 CO2 [RHEA:19865]

Pathway: protoporphyrin-IX biosynthesis (porphyrin-containing compound metabolism) in Geodermatophilus pulveris.
